# Sphingolipid metabolism - Corynebacterium variabile
KEGG pathway cva00600
Organism: Corynebacterium variabile (Prokaryotes > Bacteria > Actinomycetota > Corynebacterium)
Derived from the reference map by orthology, which does not show that the pathway is active here.
Class: Metabolism > Lipid metabolism

## Reactions
N-Acylsphingosine => Sphingosine. N-Acylsphingosine + H2O <=> Fatty acid + Sphingosine (R01494, EC 3.5.1.23). Catalysed by neutral ceramidase: CVAR_1079.
Dihydroceramide => Sphinganine. Dihydroceramide + H2O <=> Fatty acid + Sphinganine (R06518, EC 3.5.1.23). Catalysed by neutral ceramidase: CVAR_1079.
Phytoceramide => Phytosphingosine. Phytoceramide + H2O <=> Fatty acid + Phytosphingosine (R06528, EC 3.5.1.23). Catalysed by neutral ceramidase: CVAR_1079.
